Protoporphyrin-IX biosynthesis in Saccharopolyspora rectivirgula

Class: Porphyrin-containing compound metabolism. Proteins placed by automatic annotation (unreviewed entries).

Sub-pathway: 5-aminolevulinate from L-glutamyl-tRNA(Glu)
Step 1 of 2: glutamyl-tRNA reductase (EC 1.2.1.70). Genes: hemA (GU90_05895, A0A073B165)
  (S)-4-amino-5-oxopentanoate + tRNA(Glu) + NADP(+) = L-glutamyl-tRNA(Glu) + NADPH + H(+) [RHEA:12344]
Step 2 of 2: glutamate-1-semialdehyde 2,1-aminomutase (EC 5.4.3.8). Genes: hemL (GU90_05845, A0A073BC04)
  (S)-4-amino-5-oxopentanoate = 5-aminolevulinate [RHEA:14265]

Sub-pathway: coproporphyrinogen-III from 5-aminolevulinate
Step 1 of 4: porphobilinogen synthase (EC 4.2.1.24). Genes: GU90_05880 (A0A073AZV8)
  2 5-aminolevulinate = porphobilinogen + 2 H2O + H(+) [RHEA:24064]
Step 4 of 4: uroporphyrinogen decarboxylase (EC 4.1.1.37). Genes: hemE (GU90_01635, A0A073B2T0)
  uroporphyrinogen III + 4 H(+) = coproporphyrinogen III + 4 CO2 [RHEA:19865]
